Organism: Mus musculus (translated from human by orthology)
Evidence: text mining, prediction, high-throughput screens or automatic expansion of pathway diagrams; not curated as such by hand

Text-mined or predicted regulation:
Transcription factors without a cited paper, each regulates transcription of [this gene product]: Cebpa [JASPAR, PAZAR, DoRothEA confidence C]; Egr1, Esr1, Ets1, Foxa1, Gata2, Gata3, Runx1 [PAZAR, DoRothEA confidence D]; Fos [ENCODE-proximal, PAZAR, DoRothEA confidence D]; Irf3 [ReMap, DoRothEA confidence D]; Nfya, Sp1 [ENCODE-proximal]; Stat1 [ARACNe-GTEx, PAZAR, DoRothEA confidence D]

Target: Trafd1
Identifier: Q3UDK1
Protein name: TRAF-type zinc finger domain-containing protein 1